Organism: Ectopseudomonas guguanensis. Proteins placed by automatic annotation (unreviewed entries).

Member: ureidoglycolate lyase (EC 4.3.2.3). Genes: allA (SAMN05216213_10322, A0A1H0QIS7), allA (SAMN05216213_117109, A0A1H0XH99)
  (S)-ureidoglycolate = urea + glyoxylate [RHEA:11304]

Pathway: (S)-allantoin degradation (nitrogen metabolism) in Ectopseudomonas guguanensis.
